RNA processing > RNA modification > N6-threonylcarbamoylation > KEOPS/EKC threonylcarbamoyl-AMP synthase complex > component KAE1
Vanilla planifolia, MapMan bin assignment (PLAZA 5.0)

Identifier: 16.5.2.2.1
Parent bin: RNA processing > RNA modification > N6-threonylcarbamoylation > KEOPS/EKC threonylcarbamoyl-AMP synthase complex

Genes assigned to this bin (1):
- HPP92_018106
